Organism: Micromonospora jinlongensis. Proteins placed by automatic annotation (unreviewed entries).

Member: glutamate--cysteine ligase (EC 6.3.2.2). Genes: egtA (HNR22_000884, A0A7Z0BDD0)
  L-cysteine + L-glutamate + ATP = gamma-L-glutamyl-L-cysteine + ADP + phosphate + H(+) [RHEA:13285]
Member: L-histidine N(alpha)-methyltransferase (EC 2.1.1.44). Genes: egtD (HNR22_000881, A0A7Y9WXT3)
  L-histidine + 3 S-adenosyl-L-methionine = hercynine + 3 S-adenosyl-L-homocysteine + 3 H(+) [RHEA:38471]
Member: gamma-glutamyl hercynylcysteine S-oxide synthase (EC 1.14.99.50). Genes: egtB (HNR22_000883, A0A7Z0BBT9)
  gamma-L-glutamyl-L-cysteine + hercynine + O2 = gamma-L-glutamyl-hercynylcysteine S-oxide + H2O [RHEA:42672]
Member: gamma-glutamyl hercynylcysteine S-oxide hydrolase (EC 3.5.1.118). Genes: egtC (HNR22_000882, A0A7Z0BCU2)
  gamma-L-glutamyl-hercynylcysteine S-oxide + H2O = S-(hercyn-2-yl)-L-cysteine S-oxide + L-glutamate [RHEA:42684]

Pathway: ergothioneine biosynthesis (amino-acid biosynthesis) in Micromonospora jinlongensis.
